EMBL GEMs Salimicrobium halophilum DSM 4771: Transport, Outer Membrane Porin
Organism: Salimicrobium halophilum DSM 4771
66 reactions and 1 gene.
The model file names no subsystems; reactions are grouped by the subsystem or pathway that their identifiers have in BiGG, VMH, KEGG or MetaCyc, so a group may be only a fragment of its pathway.

reaction | equation | compartment | EC | gene rule | PMID
23cAMP transport via diffusion (extracellular to periplasm) | 2',3'-Cyclic AMP [extracellular space] <=> 2',3'-Cyclic AMP [periplasm] | several | - | - | -
23cCMP transport via diffusion (extracellular to periplasm) | 2',3'-Cyclic CMP [extracellular space] <=> 2',3'-Cyclic CMP [periplasm] | several | - | - | -
23cGMP transport via diffusion (extracellular to periplasm) | 2',3'-Cyclic GMP [extracellular space] <=> 2',3'-Cyclic GMP [periplasm] | several | - | - | -
23cUMP transport via diffusion (extracellular to periplasm) | 2',3'-Cyclic UMP [extracellular space] <=> 2',3'-Cyclic UMP [periplasm] | several | - | - | -
LalaDgluMdap (tripeptide) transport via diffusion (extracellular to periplasm) | L-alanine-D-glutamate-meso-2,6-diaminoheptanedioate [extracellular space] <=> L-alanine-D-glutamate-meso-2,6-diaminoheptanedioate [periplasm] | several | - | - | -
Acetate transport via diffusion (extracellular to periplasm) | Acetate [extracellular space] <=> Acetate [periplasm] | several | - | WP_093194445.1 | -
GlcNAc-anhMurNAc transport via diffusion (extracellular to periplasm) | N-Acetyl-D-glucosamine(anhydrous)N-Acetylmuramic acid [extracellular space] <=> N-Acetyl-D-glucosamine(anhydrous)N-Acetylmuramic acid [periplasm] | several | - | - | -
L-aspartate transport via diffusion (extracellular to periplasm) | L-Aspartate [extracellular space] <=> L-Aspartate [periplasm] | several | - | - | -
Butanesulfonate transport via diffusion (extracellular to periplasm) | Butanesulfonate [extracellular space] <=> Butanesulfonate [periplasm] | several | - | WP_093194445.1 | -
Butyrate transport via diffusion (extracellular to periplasm) | Butyrate (n-C4:0) [extracellular space] <=> Butyrate (n-C4:0) [periplasm] | several | - | WP_093194445.1 | -
Calcium (Ca+2) transport via diffusion (extracellular to periplasm) | Calcium [extracellular space] <=> Calcium [periplasm] | several | 3.6.3.8 | WP_093194445.1 | -
Cadmium (Cd+2) transport via diffusion (extracellular to periplasm) | Cadmium [extracellular space] <=> Cadmium [periplasm] | several | - | WP_093194445.1 | -
Chloride (Cl-1) transport via diffusion (extracellular to periplasm) | Chloride [extracellular space] <=> Chloride [periplasm] | several | - | WP_093194445.1 | -
CO2 transport via diffusion (extracellular to periplasm) | CO2 [extracellular space] <=> CO2 [periplasm] | several | - | WP_093194445.1 | -
Cobalt (Co+2) transport via diffusion (extracellular to periplasm) | Co2+ [extracellular space] <=> Co2+ [periplasm] | several | - | WP_093194445.1 | -
L-carnitine transport via diffusion (extracellular to periplasm) | L-Carnitine [extracellular space] <=> L-Carnitine [periplasm] | several | - | - | -
Copper (Cu+2) transport via diffusion (extracellular to periplasm) | Cu2+ [extracellular space] <=> Cu2+ [periplasm] | several | - | WP_093194445.1 | -
Copper (Cu+1) transport via diffusion (extracellular to periplasm) | Cu+ [extracellular space] <=> Cu+ [periplasm] | several | - | WP_093194445.1 | -
L-cysteine transport via diffusion (extracellular to periplasm) | L-Cysteine [extracellular space] <=> L-Cysteine [periplasm] | several | - | - | -
Cytidine transport via diffusion (extracellular to periplasm) | Cytidine [extracellular space] <=> Cytidine [periplasm] | several | - | - | -
Decanoate transport via diffusion (extracellular to periplasm) | Decanoate (n-C10:0) [extracellular space] <=> Decanoate (n-C10:0) [periplasm] | several | - | - | -
Ethanesulfonate transport via diffusion (extracellular to periplasm) | Ethanesulfonate [extracellular space] <=> Ethanesulfonate [periplasm] | several | - | WP_093194445.1 | -
Ethanol transport via diffusion (extracellular to periplasm) | Ethanol [extracellular space] <=> Ethanol [periplasm] | several | - | WP_093194445.1 | -
Iron (II) transport via diffusion (extracellular to periplasm) | Fe2+ [extracellular space] <=> Fe2+ [periplasm] | several | - | WP_093194445.1 | -
Iron (III) transport via diffusion (extracellular to periplasm) | Fe3+ [extracellular space] <=> Fe3+ [periplasm] | several | - | WP_093194445.1 | -
Formate transport via diffusion (extracellular to periplasm) | Formate [extracellular space] <=> Formate [periplasm] | several | - | WP_093194445.1 | -
D-fructuronate transport via diffusion (extracellular) | D-Fructuronate [extracellular space] <=> D-Fructuronate [periplasm] | several | - | - | -
L-galactonate transport via diffusion (extracellular to periplasm) | L-Galactonate [extracellular space] <=> L-Galactonate [periplasm] | several | - | - | -
D-galactose transport via diffusion (extracellular to periplasm) | D-Galactose [extracellular space] <=> D-Galactose [periplasm] | several | - | - | -
D-galacturonate transport via diffusion (extracellular to periplasm) | D-Galacturonate [extracellular space] <=> D-Galacturonate [periplasm] | several | - | WP_093194445.1 | -
D-glucuronat transport via diffusion (extracellular to periplasm) | D-Glucuronate [extracellular space] <=> D-Glucuronate [periplasm] | several | - | WP_093194445.1 | -
L-glutamate transport via diffusion (extracellular to periplasm) | L-Glutamate [extracellular space] <=> L-Glutamate [periplasm] | several | - | - | -
Glycolate transport via diffusion (extracellular to periplasm) | Glycolate [extracellular space] <=> Glycolate [periplasm] | several | - | - | -
Glycerol transport via diffusion (extracellular to periplasm) | Glycerol [extracellular space] <=> Glycerol [periplasm] | several | - | WP_093194445.1 | -
Guanosine transport via diffusion (extracellular to periplasm) | Guanosine [extracellular space] <=> Guanosine [periplasm] | several | - | - | -
H2O transport via diffusion (extracellular to periplasm) | H2O [extracellular space] <=> H2O [periplasm] | several | - | WP_093194445.1 (can also be spontaneous) | -
Hydrogen transport via diffusion (extracellular to periplasm) | H2 [extracellular space] <=> H2 [periplasm] | several | - | WP_093194445.1 | -
Proton transport via diffusion (extracellular to periplasm) | H+ [extracellular space] <=> H+ [periplasm] | several | - | WP_093194445.1 | -
Hypoxanthine transport via diffusion (extracellular to periplasm) | Hypoxanthine [extracellular space] <=> Hypoxanthine [periplasm] | several | - | WP_093194445.1 | -
L-isoleucine transport via diffusion (extracellular to periplasm) | L-Isoleucine [extracellular space] <=> L-Isoleucine [periplasm] | several | - | WP_093194445.1 | -
Isethionate transport via diffusion (extracellular to periplasm) | Isethionic acid [extracellular space] <=> Isethionic acid [periplasm] | several | - | WP_093194445.1 | -
Potassium transport via diffusion (extracellular to periplasm) | Potassium [extracellular space] <=> Potassium [periplasm] | several | - | WP_093194445.1 | -
L-leucine transport via diffusion (extracellular to periplasm) | L-Leucine [extracellular space] <=> L-Leucine [periplasm] | several | - | WP_093194445.1 | -
L-lysine transport via diffusion (extracellular to periplasm) | L-Lysine [extracellular space] <=> L-Lysine [periplasm] | several | - | WP_093194445.1 | -
Melibiose transport via diffusion (extracellular to periplasm) | Melibiose [extracellular space] <=> Melibiose [periplasm] | several | - | - | -
Methanol transport via diffusion (extracellular to periplasm) | Methanol [extracellular space] <=> Methanol [periplasm] | several | - | WP_093194445.1 | -
Magnesium (Mg+2) transport via diffusion (extracellular to periplasm) | Magnesium [extracellular space] <=> Magnesium [periplasm] | several | - | WP_093194445.1 | -
Manganese (Mn+2) transport via diffusion (extracellular to periplasm) | Mn2+ [extracellular space] <=> Mn2+ [periplasm] | several | - | WP_093194445.1 | -
Methanesulfonate transport via diffusion (extracellular to periplasm) | Methanesulfonate [extracellular space] <=> Methanesulfonate [periplasm] | several | - | WP_093194445.1 | -
Sodium transport via diffusion (extracellular to periplasm) | Sodium [extracellular space] <=> Sodium [periplasm] | several | - | WP_093194445.1 | -
Ammonia transport via diffusion (extracellular to periplasm) | Ammonium [extracellular space] <=> Ammonium [periplasm] | several | - | WP_093194445.1 (can also be spontaneous) | -
Nickel transport via diffusion (extracellular to periplasm) | Nickel [extracellular space] <=> Nickel [periplasm] | several | - | WP_093194445.1 | -
Nitrite transport via diffusion (extracellular to periplasm) | Nitrite [extracellular space] <=> Nitrite [periplasm] | several | - | WP_093194445.1 | -
Nitrate transport via diffusion (extracellular to periplasm) | Nitrate [extracellular space] <=> Nitrate [periplasm] | several | - | WP_093194445.1 | -
Octanoate transport via diffusion (extracellular to periplasm) | Octanoate (n-C8:0) [extracellular space] <=> Octanoate (n-C8:0) [periplasm] | several | - | - | -
Phosphate transport via diffusion (extracellular to periplasm) | Phosphate [extracellular space] <=> Phosphate [periplasm] | several | - | WP_093194445.1 | -
Pantothenate transport via diffusion (extracellular to periplasm) | (R)-Pantothenate [extracellular space] <=> (R)-Pantothenate [periplasm] | several | - | - | -
Propionate transport via diffusion | Propionate (n-C3:0) [extracellular space] <=> Propionate (n-C3:0) [periplasm] | several | - | WP_093194445.1 | -
Pyruvate transport via diffusion (extracellular to periplasm) | Pyruvate [extracellular space] <=> Pyruvate [periplasm] | several | - | WP_093194445.1 | -
Sulfate transport via diffusion (extracellular to periplasm) | Sulfate [extracellular space] <=> Sulfate [periplasm] | several | - | WP_093194445.1 | -
Sucrose transport transport via diffusion (extracellular to periplasm) | Sucrose [extracellular space] <=> Sucrose [periplasm] | several | - | - | -
Sucrose transport via permease | Sucrose [periplasm] => Sucrose [cytosol] | several | - | - | -
Sulfoaceate transport via diffusion (extracellular to periplasm) | Sulfoacetate [extracellular space] <=> Sulfoacetate [periplasm] | several | - | WP_093194445.1 | -
Taurine transport via diffusion (extracellular to periplasm) | Taurine [extracellular space] <=> Taurine [periplasm] | several | - | WP_093194445.1 | -
L-valine transport via diffusion (extracellular to periplasm) | L-Valine [extracellular space] <=> L-Valine [periplasm] | several | - | WP_093194445.1 | -
Zinc (Zn+2) transport via diffusion (extracellular to periplasm) | Zinc [extracellular space] <=> Zinc [periplasm] | several | - | WP_093194445.1 | -